MapMan bin: Photosynthesis > photophosphorylation > chlororespiration
Species: Secale cereale
Database: MapMan bin assignment (PLAZA 5.0)
Identifier: 1.1.8
Parent bin: Photosynthesis > photophosphorylation
Child terms with annotated genes: Photosynthesis > photophosphorylation > chlororespiration > NADH dehydrogenase-like (NDH) complex (59); Photosynthesis > photophosphorylation > chlororespiration > non-heme diiron quinol oxidase (PTOX) (2)

Photosynthesis > photophosphorylation > chlororespiration > NADH dehydrogenase-like (NDH) complex (59):
GWHGASIY000108, GWHGASIY001339, GWHGASIY001718, GWHGASIY006710, GWHGASIY007107, GWHGASIY007376, GWHGASIY009012, GWHGASIY009018, GWHGASIY009893, GWHGASIY011636, GWHGASIY013140, GWHGASIY016056, GWHGASIY016747, GWHGASIY017382, GWHGASIY018876, GWHGASIY018882, GWHGASIY019034, GWHGASIY019312, GWHGASIY019870, GWHGASIY019872, GWHGASIY019873, GWHGASIY019874, GWHGASIY019876, GWHGASIY019900, GWHGASIY019901,
GWHGASIY019902, GWHGASIY019913, GWHGASIY021705, GWHGASIY021758, GWHGASIY022482, GWHGASIY023296, GWHGASIY023667, GWHGASIY023914, GWHGASIY025063, GWHGASIY025816, GWHGASIY026355, GWHGASIY026395, GWHGASIY026491, GWHGASIY026562, GWHGASIY028023, GWHGASIY028184, GWHGASIY028197, GWHGASIY029362, GWHGASIY030124, GWHGASIY031286, GWHGASIY031287, GWHGASIY031519, GWHGASIY031962, GWHGASIY033149, GWHGASIY035103,
GWHGASIY036658, GWHGASIY037864, GWHGASIY038601, GWHGASIY039892, GWHGASIY040790, GWHGASIY041056, GWHGASIY041265, GWHGASIY041905, GWHGASIY043277

Photosynthesis > photophosphorylation > chlororespiration > non-heme diiron quinol oxidase (PTOX) (2):
- GWHGASIY011707
- GWHGASIY011797
